Organism: Glaciihabitans INWT7, genome GCF_014217685.1 (Actinomycetota); 11 of 11 orthologous groups of one pathway present.

- MurA, UDP-N-acetylglucosamine enolpyruvyl transferase (COG0766; EC 2.5.1.7): F1C58_RS11400 (WP_185201224.1, 455 aa)
- MurB, UDP-N-acetylmuramate dehydrogenase (COG0812; 1.3.1.98): F1C58_RS01635 (WP_185202305.1, 369 aa)
- MurC, UDP-N-acetylmuramate-alanine ligase (COG0773; EC 6.3.2.8): F1C58_RS06725 (WP_185203651.1, 472 aa)
- MurD, UDP-N-acetylmuramoylalanine-D-glutamate ligase (COG0771; EC 6.3.2.9): F1C58_RS06710 (WP_185203648.1, 507 aa), F1C58_RS08605 (WP_255461034.1, 444 aa)
- MurE, UDP-N-acetylmuramyl tripeptide synthase (COG0769; EC 6.3.2.13): F1C58_RS06695 (WP_185203643.1, 512 aa)
- MurF, UDP-N-acetylmuramyl pentapeptide synthase (COG0770; EC 6.3.2.10): F1C58_RS06700 (WP_185203645.1, 468 aa)
- Rfe, UDP-N-acetylmuramyl pentapeptide phosphotransferase/UDP-N-acetylglucosamine-1-phosphate transferase (COG0472; EC 2.7.8.13): F1C58_RS05520 (WP_255461283.1, 409 aa), F1C58_RS06705 (WP_185203646.1, 368 aa)
- MurG, UDP-N-acetylglucosamine:LPS N-acetylglucosamine transferase (COG0707; EC 2.4.1.227): F1C58_RS00210 (WP_185202069.1, 492 aa), F1C58_RS06720 (WP_185203650.1, 363 aa)
- MurI, Glutamate racemase (COG0796; EC 5.1.1.3): F1C58_RS04645 (WP_185202996.1, 284 aa)
- DdlA, D-alanine-D-alanine ligase (COG1181; EC 6.3.2.4): F1C58_RS09120 (WP_185200819.1, 337 aa), F1C58_RS16060 (WP_185202028.1, 324 aa)
- Alr, Alanine racemase (COG0787; EC 5.1.1.1): F1C58_RS08590 (WP_185200730.1, 353 aa), F1C58_RS08595 (WP_255461371.1, 225 aa), F1C58_RS09125 (WP_185200820.1, 377 aa), F1C58_RS14085 (WP_185201687.1, 369 aa)

Pathway or system: Mureine biosynthesis.
